EMBL GEMs Alistipes inops 627, a genome-scale metabolic model of Alistipes inops 627: subsystems with one or two reactions
The model file names no subsystems; reactions are grouped by the subsystem or pathway that their identifiers have in BiGG, VMH, KEGG or MetaCyc, so a group may be only a fragment of its pathway.

Benzoate degradation
- Coenzyme A + 3-Oxoadipyl-CoA => Acetyl-CoA + Succinyl-CoA in the cytosol. 3-oxoadipyl-CoA thiolase (EC 2.3.1.174), no gene assigned.

Tyrosine metabolism
- 5-Carboxymethyl-2-hydroxymuconate => 5-Carboxy-2-oxohept-3-enedioate in the cytosol. 5 carboxymethyl 2 hydroxymuconate delta isomerase (EC 5.3.3.10), no gene assigned.
- 2-Hydroxyhepta-2-4-dienedioate <=> 2-Oxohept-3-ene-1,7-dioate in the cytosol. 2-hydroxyhepta-2,4-diene-1,7-dioate isomerase, encoded by WP_022064296.1.

Fatty Acid Degradation
- Crotonoyl-CoA + H+ + Nicotinamide adenine dinucleotide - reduced => Butanoyl-CoA + Nicotinamide adenine dinucleotide in the cytosol. Acyl-CoA dehydrogenase (butanoyl-CoA) (EC 1.3.99.2), encoded by WP_035473481.1.
- H+ + Trans-Hex-2-enoyl-CoA + Nicotinamide adenine dinucleotide - reduced => Hexanoyl-CoA (n-C6:0CoA) + Nicotinamide adenine dinucleotide in the cytosol. Acyl-CoA dehydrogenase (hexanoyl-CoA) (EC 1.3.1.44), encoded by WP_035473481.1.

Nucleotides and nucleic acids
- ATP + Deoxycytidine => ADP + DCMP + H+ in the cytosol. Deoxycytidine kinase (EC 2.7.1.145, 2.7.1.213, 2.7.1.74), encoded by WP_022063243.1.
- ATP + 2-(Formamido)-N1-(5-phospho-D-ribosyl)acetamidine => ADP + 5-amino-1-(5-phospho-D-ribosyl)imidazole + H+ + Phosphate in the cytosol. Phosphoribosylaminoimidazole synthetase (EC 6.3.3.1), encoded by WP_035472566.1.

Nucleotides
- DAMP + DATP <=> 2 DADP in the cytosol. Adenylate kinase (d form), encoded by WP_022063562.1.

Coenzymes and prosthetic groups
- 5-amino-1-(5-phospho-D-ribosyl)imidazole + H2O => 4-Amino-5-hydroxymethyl-2-methylpyrimidine + Glycolaldehyde + 0.5 O2 + Phosphate in the cytosol. 4 amino 5 hydroxymethyl 2 methylpyrimidine synthetase, encoded by WP_022064162.1.

Purine metabolism (De novo)
- 5-amino-1-(5-phospho-D-ribosyl)imidazole + ATP + CO2 + H2O => 5-amino-1-(5-phospho-D-ribosyl)imidazole-4-carboxylate + ADP + 2 H+ + Phosphate in the cytosol. Phosphoribosylaminoimidazole carboxylase  ATP dependent, encoded by WP_022064387.1 and WP_022064388.1.

IMP Biosynthesis
- 5-amino-1-(5-phospho-D-ribosyl)imidazole + CO2 <=> 5-amino-1-(5-phospho-D-ribosyl)imidazole-4-carboxylate + H+ in the cytosol. Phosphoribosylaminoimidazole carboxylase (EC 4.1.1.21), encoded by WP_022064388.1.

Stickland Reaction
- 2-Oxoglutarate + D-Alanine <=> D-Glutamate + Pyruvate in the cytosol. D-alanine transaminase (EC 2.6.1.21), no gene assigned.

Tryptophan metabolism
- H2O + Nicotinamide adenine dinucleotide + Indole 3 acetaldehyde => 2 H+ + Nicotinamide adenine dinucleotide - reduced + Indole 3 acetate in the cytosol. Aldehyde dehydrogenase (indole-3-acetaldehyde, NAD) (EC 1.2.1.3), encoded by WP_035473755.1.
- 2-Oxoglutarate + L-Tryptophan <=> L-Glutamate + Indolepyruvate in the cytosol. Tryptophan transaminase (EC 2.6.1.27), encoded by WP_022064080.1.

Carbohydrates and related molecules
- L-Arabinose + H+ + Nicotinamide adenine dinucleotide phosphate - reduced <=> Nicotinamide adenine dinucleotide phosphate + L Arabinitol in the cytosol. Arabinose reductase (EC 1.1.1.2, 1.1.1.21), encoded by WP_035471122.1.

ARG transport
- Ornithine [cytosol] + L-Arginine [extracellular space] <=> L-Arginine [cytosol] + Ornithine [extracellular space]. Arginine/ornithine antiporter, no gene assigned.

Aromatic Compounds Degradation, B Ketoadipate pathway
- H+ + Nicotinamide adenine dinucleotide - reduced + O2 + Benzoate => Nicotinamide adenine dinucleotide + Cis-1,2-Dihydroxycyclohexa-3,5-diene-1-carboxylate in the cytosol. Benzoate 1,2-dioxygenase (EC 1.14.12.10), no gene assigned.
- Nicotinamide adenine dinucleotide + Cis-1,2-Dihydroxycyclohexa-3,5-diene-1-carboxylate => CO2 + Nicotinamide adenine dinucleotide - reduced + Catechol in the cytosol. 1,2-dihydrodihydroxybenzoate dehydrogenase (EC 1.3.1.25), no gene assigned.

Glycine, serine and threonine metabolism
- Hydrogen sulfide + L-Serine => L-Cysteine + H2O in the cytosol. L-cysteine (EC 4.2.1.22), no gene assigned.
- Glycine + H+ + Lipoylprotein => CO2 + S Aminomethyldihydrolipoylprotein in the cytosol. Glycine-cleavage complex (EC 1.4.4.2), encoded by WP_035473803.1.

Purine metabolism
- ATP + Deoxyadenosine => ADP + DAMP + H+ in the cytosol. Deoxyadenosine kinase (EC 2.7.1.76), encoded by WP_022063243.1.

Pyrimidine metabolism
- DCMP + H+ + H2O <=> DUMP + Ammonium in the cytosol. DCMP deaminase (EC 3.5.4.12), encoded by WP_035471241.1.
- ITP + Uridine => H+ + IDP + UMP in the cytosol. Uridine kinase (ITP:Uridine) (EC 2.7.1.48), encoded by WP_022063838.1.

Lysine biosynthesis
- 2,3-Dihydrodipicolinate + H+ + Nicotinamide adenine dinucleotide - reduced <=> Nicotinamide adenine dinucleotide + 2,3,4,5-Tetrahydrodipicolinate in the cytosol. Dihydrodipicolinate reductase (NADH) reversible (EC 1.3.1.26), encoded by WP_035473298.1.

Folate biosynthesis
- Dihydroneopterin => Glycolaldehyde + 2 Amino 4 hydroxy 6 hydroxymethyl 7 8 dihydropteridine in the cytosol. Dihydroneopterin aldolase, encoded by WP_022062947.1 or WP_022063300.1.
- Chorismate + Ammonium => 4-amino-4-deoxychorismate + H2O in the cytosol. PABB (EC 2.6.1.85), encoded by WP_035471624.1.

Phenylacetyl-CoA pathway
- Coenzyme A + 2 H2O + 1,2-Dihydroxy-1,2-dihydrophenylacetyl-CoA => (3S)-3-Hydroxyadipyl-CoA + Acetyl-CoA + H+ + H2 in the cytosol. 1,2-Dihydroxy-1,2-dihydrophenylacetyl-CoA Hydratase/Isomerase/Ketothiolase complex, no gene assigned.

Pyrimidine catabolism
- 5,6-dihydrouracil + Nicotinamide adenine dinucleotide phosphate <=> H+ + Nicotinamide adenine dinucleotide phosphate - reduced + Uracil in the cytosol. Dihydrouracil dehydrogenase (NADP) (EC 1.3.1.2), encoded by WP_022063577.1.

Fatty acid synthesis
- 3 H+ + Malonyl-[acyl-carrier protein] + 2 Nicotinamide adenine dinucleotide phosphate - reduced + Octadecanoyl-ACP (n-C18:0ACP) => Acyl carrier protein + CO2 + H2O + 2 Nicotinamide adenine dinucleotide phosphate + Eicosanoyl-ACP (n-C20:0) in the cytosol. Fatty acid biosynthesis (n-C20:0), no gene assigned.

Phosphate and sulfur
- O2 + Flavin mononucleotide reduced + Isethionate => FMN + Glycolaldehyde + H+ + H2O + Sulfite in the cytosol. FMN dependent monooxygenase  isethionate, no gene assigned.

Iron uptake and metabolism
- 2 Flavodoxin semi oxidized + Nicotinamide adenine dinucleotide phosphate - reduced => 2 Flavodoxin reduced + H+ + Nicotinamide adenine dinucleotide phosphate in the cytosol. Flavodoxin reductase (NADPH), no gene assigned.

Membrane bioenergetics
- FMN + H+ + Nicotinamide adenine dinucleotide phosphate - reduced => Nicotinamide adenine dinucleotide phosphate + Flavin mononucleotide reduced in the cytosol. FMN reductase  NADPH dependent, encoded by WP_022063679.1.

Respiratory chain
- Nicotinamide adenine dinucleotide phosphate + Reduced ferredoxin <=> H+ + Nicotinamide adenine dinucleotide phosphate - reduced + Oxidized ferredoxin in the cytosol. FRDO (EC 1.18.1.2), encoded by WP_035473592.1 and WP_035473594.1.

Citric Acid Cycle
- Fumarate + H2O <=> L-Malate in the cytosol. Fumarase (EC 4.2.1.2), encoded by WP_035473341.1.
- L-Malate + Nicotinamide adenine dinucleotide <=> H+ + Nicotinamide adenine dinucleotide - reduced + Oxaloacetate in the cytosol. Malate dehydrogenase (EC 1.1.1.37), encoded by WP_035471590.1.

One carbon pool by folate
- 5,6,7,8-Tetrahydrofolate + S Aminomethyldihydrolipoylprotein => 5,10-Methylenetetrahydrofolate + Ammonium + Dihydrolipolprotein in the cytosol. Glycine cleavage complex (EC 2.1.2.10), encoded by WP_035474061.1 or (WP_035471592.1 and WP_035474061.1).

Putative Transporters
- 4-Aminobutanoate [cytosol] + L-Glutamate [extracellular space] <=> L-Glutamate [cytosol] + 4-Aminobutanoate [extracellular space]. 4-aminobutyrate/glutamate antiport, encoded by WP_035471908.1.

Glycerolipid metabolism
- D-Glyceraldehyde + H2O + Nicotinamide adenine dinucleotide => (R)-Glycerate + 2 H+ + Nicotinamide adenine dinucleotide - reduced in the cytosol. D-Glyceraldehyde dehydrogenase (EC 1.2.1.3), encoded by WP_035473755.1.

Glyoxylate Metabolism
- ATP + (R)-Glycerate => 3-Phospho-D-glycerate + ADP + H+ in the cytosol. Glycerate kinase (EC 2.7.1.31), encoded by WP_081976767.1.

Calvin cycle/Pentose phosphate pathway
- (R)-S-Lactoylglutathione <=> Reduced glutathione + Methylglyoxal in the cytosol. Glyoxalase I; Ni-dependent (EC 4.4.1.5), no gene assigned.

Amino acids and related molecules
- H2O + 4-Imidazolone-5-propanoate => N-Formimidoyl-L-glutamate in the cytosol. Imidazolonepropionase (EC 3.5.2, 3.5.2.7), encoded by WP_035471737.1.

Terpenoid backbone biosynthesis
- 2-C-methyl-D-erythritol 2,4-cyclodiphosphate + Nicotinamide adenine dinucleotide phosphate - reduced => 1-hydroxy-2-methyl-2-(E)-butenyl 4-diphosphate + H2O + Nicotinamide adenine dinucleotide phosphate in the cytosol. 2C-methyl-D-erythritol 2,4 cyclodiphosphate dehydratase, encoded by WP_022064503.1.

Other
- H+ + Ammonia <=> Ammonium in the cytosol. Ammomnium proton dissociation, spontaneous (no gene).

Biomass and maintenance functions
- ATP + H2O => ADP + H+ + Phosphate in the cytosol. Nucleoside-triphosphatase (ATP) (EC 3.6.4.9), encoded by WP_022063236.1 or WP_035471985.1 or WP_035472239.1.
- ATP + H2O => ADP + H+ + Phosphate in the cytosol. ATP maintenance requirement (EC 3.6.1.15, 3.6.1.3, 3.6.1.5), spontaneous (no gene).

Nitrite metabolism
- Nitrate + Reduced thioredoxin => H2O + Nitrite + Oxidized thioredoxin in the cytosol. NTRARz, encoded by WP_022064026.1.

TCA cycle
- 2-Oxoglutarate + Coenzyme A + H+ + Oxidized ferredoxin => CO2 + Succinyl-CoA + Reduced ferredoxin in the cytosol. 2-oxoglutarate synthase (rev) (EC 1.2.7.3), no gene assigned.
- ATP + Bicarbonate + Pyruvate => ADP + H+ + Oxaloacetate + Phosphate in the cytosol. Pyruvate carboxylase (EC 6.4.1.1), encoded by WP_022063419.1.

Photorespiration/Glyoxylate Degredation
- H+ + Oxalate => CO2 + Formate in the cytosol. Oxalate decarboxylase (EC 4.1.1.2), no gene assigned.

Phenylalanine metabolism
- H2 + O2 + Phenylacetyl-CoA => 1,2-Dihydroxy-1,2-dihydrophenylacetyl-CoA in the cytosol. Phenylacetyl-CoA oxygenase/reductase, no gene assigned.

Propanoate metabolism
- ATP + Bicarbonate + Propanoyl-CoA => ADP + H+ + (S)-Methylmalonyl-CoA + Phosphate in the cytosol. Propionyl-CoA carboxylase (EC 6.4.1.3), encoded by WP_022063419.1 and WP_022063421.1.

Respiration
- ATP + Diphosphate => ADP + Inorganic triphosphate in the cytosol. Polyphosphate kinase, encoded by WP_022063354.1.
- ATP + Phosphate => ADP + Diphosphate in the cytosol. Polyphosphate kinase, encoded by WP_022063354.1.

Pentose and glucuronate interconversions
- H+ [extracellular space] + Ribitol [extracellular space] => H+ [cytosol] + Ribitol [cytosol]. Ribitol transport in via proton symporter, no gene assigned.
- Nicotinamide adenine dinucleotide + Ribitol <=> H+ + Nicotinamide adenine dinucleotide - reduced + D-Ribulose in the cytosol. Ribitol dehydrogenase (EC 1.1.1.56), no gene assigned.

Alanine, aspartate and glutamate metabolism
- Pyruvate + L-Serine <=> L-Alanine + Hydroxypyruvate in the cytosol. Serine-pyruvate aminotransferase (EC 2.6.1.51), no gene assigned.

Sulfur metabolism
- 3 Menaquinol 8 [cytosol] + 2 H+ [periplasm] + Sulfite [periplasm] => 3 Menaquinone 8 [cytosol] + 3 H2O [periplasm] + Hydrogen sulfide [periplasm]. Sulfite reductase (menaquinol) periplasmic, no gene assigned.
- 2 Reduced glutathione + Thiosulfate <=> Oxidized glutathione + Hydrogen sulfide + Sulfite in the cytosol. Thiosulfate Reductase (EC 2.8.1.3), no gene assigned.

Lipopolysaccharide biosynthesis
- DTDP-L-rhamnose + Nicotinamide adenine dinucleotide phosphate <=> DTDP-4-dehydro-6-deoxy-L-mannose + H+ + Nicotinamide adenine dinucleotide phosphate - reduced in the cytosol. DTDP-4-dehydrorhamnose reductase (EC 1.1.1.133), encoded by WP_035471586.1.

Cofactor and Prosthetic Group Metabolism
- Hydrogen peroxide + Reduced thioredoxin => 2 H2O + Oxidized thioredoxin in the cytosol. Hydrogen peroxide reductase (thioredoxin) (EC 1.11.1.16), encoded by WP_022062925.1 and WP_022063309.1.

Aromatic Compounds Degradation, Toluene Pathway
- H+ + Nicotinamide adenine dinucleotide - reduced + O2 + Toluene => H2O + Nicotinamide adenine dinucleotide + Benzyl alcohol in the cytosol. Toluene monooxygenase  pWW0 (EC 1.14.13, 1.14.13.), no gene assigned.